Pathway: Biotin metabolism - Pseudomonas syringae pv. tomato DC3000
KEGG pathway pst00780
Organism: Pseudomonas syringae pv. tomato DC3000 (Prokaryotes > Bacteria > other Gammaproteobacteria > Pseudomonas)
Derived from the reference map by orthology, which does not show that the pathway is active here.
Class: Metabolism > Metabolism of cofactors and vitamins

Biotin (vitamin H or vitamin B7) is the essential cofactor of biotin-dependent carboxylases, such as pyruvate carboxylase and acetyl-CoA carboxylase. Mammals cannot synthesize biotin, while in bacteria, fungi, and plants it is synthesized from pimelate thioester through different pathways. In E. coli and many organisms, pimelate thioester is derived from malonyl-ACP. The pathway starts with the methylation to malonyl-ACP methyl ester, followed by the fatty acid chain elongation cycle to form pimeloyl-ACP methyl ester, which is then demethylated to form pimeloyl-ACP. Pimeloyl-ACP is converted to biotin through the final four steps in the biotin bicyclic ring assembly, which are conserved among biotin-producing organisms. In B. subtilis, biotin is derived from pimeloyl-ACP formed by oxidative cleavage of long-chain acyl-ACPs. Some bacteria synthesize biotin from pimeloyl-CoA derived from pimelate. Biotin is covalently attached to biotin-dependent carboxylase by biotin protein ligase, also known as holocarboxylase synthase in mammals, to form an active holocarboxylase. After degradation of the biotinylated carboxylase into biocytin, it is further degraded by biotinidase to release free biotin, which is recycled in holocarboxylase synthesis. Biotin is catabolized by beta-oxidation of the valeric acid side chain or oxidation of sulfur in the heterocyclic ring.

[Pimeloyl-ACP biosynthesis, BioC-BioH pathway, malonyl-ACP => pimeloyl-ACP (module M00572, complete in this genome)]
1. Malonyl-[acyl-carrier protein] => Malonyl-[acp] methyl ester. S-Adenosyl-L-methionine + Malonyl-[acyl-carrier protein] <=> S-Adenosyl-L-homocysteine + Malonyl-[acp] methyl ester (R09543, EC 2.1.1.197). Catalysed by malonyl-CoA O-methyltransferase: bioC (PSPTO_0497).
2. Malonyl-[acp] methyl ester => 3-Ketoglutaryl-[acp] methyl ester. Malonyl-[acp] methyl ester + Malonyl-[acyl-carrier protein] <=> 3-Ketoglutaryl-[acp] methyl ester + CO2 + Acyl-carrier protein (R10115, EC 2.3.1.179, 2.3.1.41). Catalysed by 3-oxoacyl-[acyl-carrier-protein] synthase I: fabB (PSPTO_2210), PSPTO_5107; 3-oxoacyl-[acyl-carrier-protein] synthase II: fabF (PSPTO_3830), PSPTO_5110.
3. 3-Ketoglutaryl-[acp] methyl ester => 3-Hydroxyglutaryl-[acp] methyl ester. 3-Ketoglutaryl-[acp] methyl ester + NADPH + H+ <=> 3-Hydroxyglutaryl-[acp] methyl ester + NADP+ (R10116, EC 1.1.1.100). Catalysed by 3-oxoacyl-[acyl-carrier protein] reductase: PSPTO_4380, PSPTO_5109, fabG (PSPTO_3832), PSPTO_0743, PSPTO_2097.
4. 3-Hydroxyglutaryl-[acp] methyl ester => Enoylglutaryl-[acp] methyl ester. 3-Hydroxyglutaryl-[acp] methyl ester <=> Enoylglutaryl-[acp] methyl ester + H2O (R10117, EC 4.2.1.59). Catalysed by 3-hydroxyacyl-[acyl-carrier-protein] dehydratase: fabZ (PSPTO_1545).
5. Enoylglutaryl-[acp] methyl ester => Glutaryl-[acp] methyl ester. Enoylglutaryl-[acp] methyl ester + NADPH + H+ <=> Glutaryl-[acp] methyl ester + NADP+ (R10118, EC 1.3.1.10). Catalysed by enoyl-[acyl-carrier protein] reductase I: fabI (PSPTO_3721).
6. Glutaryl-[acp] methyl ester => 3-Ketopimeloyl-[acp] methyl ester. Glutaryl-[acp] methyl ester + Malonyl-[acyl-carrier protein] <=> 3-Ketopimeloyl-[acp] methyl ester + CO2 + Acyl-carrier protein (R10119, EC 2.3.1.179, 2.3.1.41). Catalysed by 3-oxoacyl-[acyl-carrier-protein] synthase I: fabB, PSPTO_5107; 3-oxoacyl-[acyl-carrier-protein] synthase II: fabF, PSPTO_5110.
7. 3-Ketopimeloyl-[acp] methyl ester => 3-Hydroxypimeloyl-[acp] methyl ester. 3-Ketopimeloyl-[acp] methyl ester + NADPH + H+ <=> 3-Hydroxypimeloyl-[acp] methyl ester + NADP+ (R10120, EC 1.1.1.100). Catalysed by 3-oxoacyl-[acyl-carrier protein] reductase: PSPTO_4380, PSPTO_5109, fabG, PSPTO_0743, PSPTO_2097.
8. 3-Hydroxypimeloyl-[acp] methyl ester => Enoylpimeloyl-[acp] methyl ester. 3-Hydroxypimeloyl-[acp] methyl ester <=> Enoylpimeloyl-[acp] methyl ester + H2O (R10121, EC 4.2.1.59). Catalysed by 3-hydroxyacyl-[acyl-carrier-protein] dehydratase: fabZ.
9. Enoylpimeloyl-[acp] methyl ester => Pimeloyl-[acyl-carrier protein] methyl ester. Enoylpimeloyl-[acp] methyl ester + NADPH + H+ <=> Pimeloyl-[acyl-carrier protein] methyl ester + NADP+ (R10122, EC 1.3.1.10). Catalysed by enoyl-[acyl-carrier protein] reductase I: fabI.
10. Pimeloyl-[acyl-carrier protein] methyl ester => Pimeloyl-[acyl-carrier protein]. Pimeloyl-[acyl-carrier protein] methyl ester + H2O <=> Pimeloyl-[acyl-carrier protein] + Methanol (R09725, EC 3.1.1.85). Catalysed by pimeloyl-[acyl-carrier protein] methyl ester esterase: bioH (PSPTO_0496).

[Biotin biosynthesis, pimeloyl-ACP/CoA => biotin (module M00123, complete in this genome)]
1. Pimeloyl-[acyl-carrier protein] => 8-Amino-7-oxononanoate. Pimeloyl-[acyl-carrier protein] + L-Alanine <=> 8-Amino-7-oxononanoate + Acyl-carrier protein + CO2 (R10124, EC 2.3.1.47). Catalysed by 8-amino-7-oxononanoate synthase: bioF (PSPTO_0495).
2. New starting compound: Pimeloyl-CoA => 8-Amino-7-oxononanoate. Pimeloyl-CoA + L-Alanine <=> 8-Amino-7-oxononanoate + CoA + CO2 (R03210, EC 2.3.1.47). Catalysed by 8-amino-7-oxononanoate synthase: bioF.
3. 8-Amino-7-oxononanoate => 7,8-Diaminononanoate. S-Adenosyl-L-methionine + 8-Amino-7-oxononanoate <=> S-Adenosyl-4-methylthio-2-oxobutanoate + 7,8-Diaminononanoate (R03231, EC 2.6.1.62). Catalysed by adenosylmethionine---8-amino-7-oxononanoate aminotransferase: bioA (PSPTO_5075).
4. 7,8-Diaminononanoate => Dethiobiotin. ATP + 7,8-Diaminononanoate + CO2 <=> ADP + Orthophosphate + Dethiobiotin (R03182, EC 6.3.3.3). Catalysed by dethiobiotin synthetase: bioD (PSPTO_0498).
5. Dethiobiotin => Biotin. Dethiobiotin + Sulfur donor + 2 S-Adenosyl-L-methionine + 2 e- + 2 H+ <=> Biotin + 2 L-Methionine + 2 5'-Deoxyadenosine (R01078, EC 2.8.1.6). Catalysed by biotin synthase: bioB (PSPTO_0494).

[Further reactions]
  8-Amino-7-(carboxyamino)nonanoate => Dethiobiotin. 8-Amino-7-(carboxyamino)nonanoate + ATP <=> Dethiobiotin + ADP + Orthophosphate (R12934, EC 6.3.3.3). Catalysed by dethiobiotin synthetase: bioD.
  Biotin => Biotinyl-5'-AMP. ATP + Biotin <=> Diphosphate + Biotinyl-5'-AMP (R01074, EC 6.3.4.15). Catalysed by BirA family transcriptional regulator, biotin operon repressor / biotin---[acetyl-CoA-carboxylase] ligase: birA (PSPTO_0610).
  Biotinyl-5'-AMP => Holo-[carboxylase]. Biotinyl-5'-AMP + Apo-[carboxylase] <=> AMP + Holo-[carboxylase] (R05145, EC 6.3.4.15). Catalysed by BirA family transcriptional regulator, biotin operon repressor / biotin---[acetyl-CoA-carboxylase] ligase: birA.
  Biotin sulfoxide => Biotin. Biotin sulfoxide + NADPH + H+ <=> Biotin + NADP+ + H2O (R10127, EC 1.-.-.-). Catalysed by biotin/methionine sulfoxide reductase: PSPTO_1789.

[Compounds on the reference map, across all species]
L-Lysine; Urea; Biotin; Acyl-[acyl-carrier protein]; 7,8-Diaminononanoate; Pimeloyl-CoA; 8-Amino-7-oxononanoate; Malonyl-[acyl-carrier protein]; Biotinyl-CoA; Dethiobiotin; Pimelate; Biocytin; Biotinyl-5'-AMP; Holo-[carboxylase]; Malonyl-[acp] methyl ester; Pimeloyl-[acyl-carrier protein]; Pimeloyl-[acyl-carrier protein] methyl ester; 3-Ketoglutaryl-[acp] methyl ester; 3-Hydroxyglutaryl-[acp] methyl ester; Enoylglutaryl-[acp] methyl ester; Glutaryl-[acp] methyl ester; 3-Ketopimeloyl-[acp] methyl ester; 3-Hydroxypimeloyl-[acp] methyl ester; Enoylpimeloyl-[acp] methyl ester; Bisnorbiotin; Tetranorbiotin; Biotin sulfoxide; Biotin sulfone

[Modules complete in this genome]
  Biotin biosynthesis, pimeloyl-ACP/CoA => biotin (M00123)
  Pimeloyl-ACP biosynthesis, BioC-BioH pathway, malonyl-ACP => pimeloyl-ACP (M00572)
